AMP biosynthesis via salvage pathway in Hymenobacter ginkgonis

Class: Purine metabolism. Proteins placed by automatic annotation (unreviewed entries).

Sub-pathway: AMP from ADP
Step 1 of 1: adenylate kinase (EC 2.7.4.3). Genes: adk (GO988_21965, A0A7K1TKX8)
  AMP + ATP = 2 ADP [RHEA:12973]
